L-histidine biosynthesis in Corallincola holothuriorum

Class: Amino-acid biosynthesis. Proteins placed by automatic annotation (unreviewed entries).

Sub-pathway: L-histidine from 5-phospho-alpha-D-ribose 1-diphosphate
Step 1 of 9: ATP phosphoribosyltransferase (EC 2.4.2.17). Genes: hisG (DU002_08060, A0A368NIH9)
  1-(5-phospho-beta-D-ribosyl)-ATP + diphosphate = 5-phospho-alpha-D-ribose 1-diphosphate + ATP [RHEA:18473]
Step 3 of 9: phosphoribosyl-AMP cyclohydrolase (EC 3.5.4.19); phosphoribosyl-ATP diphosphatase (EC 3.6.1.31). Genes: hisI (DU002_08025, A0A368NKR5)
  1-(5-phospho-beta-D-ribosyl)-5'-AMP + H2O = 1-(5-phospho-beta-D-ribosyl)-5-[(5-phospho-beta-D-ribosylamino)methylideneamino]imidazole-4-carboxamide [RHEA:20049]
  1-(5-phospho-beta-D-ribosyl)-ATP + H2O = 1-(5-phospho-beta-D-ribosyl)-5'-AMP + diphosphate + H(+) [RHEA:22828]
Step 4 of 9: 1-(5-phosphoribosyl)-5-[(5-phosphoribosylamino)methylideneamino]imidazole-4-carboxamide isomerase (EC 5.3.1.16). Genes: hisA (DU002_08035, A0A368NIF0)
  1-(5-phospho-beta-D-ribosyl)-5-[(5-phospho-beta-D-ribosylamino)methylideneamino]imidazole-4-carboxamide = 5-[(5-phospho-1-deoxy-D-ribulos-1-ylimino)methylamino]-1-(5-phospho-beta-D-ribosyl)imidazole-4-carboxamide [RHEA:15469]
Step 5 of 9: imidazole glycerol-phosphate synthase (EC 4.3.2.10). Genes: hisF (DU002_08030, A0A368NJP7)
  5-[(5-phospho-1-deoxy-D-ribulos-1-ylimino)methylamino]-1-(5-phospho-beta-D-ribosyl)imidazole-4-carboxamide + L-glutamine = D-erythro-1-(imidazol-4-yl)glycerol 3-phosphate + 5-amino-1-(5-phospho-beta-D-ribosyl)imidazole-4-carboxamide + L-glutamate + H(+) [RHEA:24793]
Step 5 of 9: imidazole glycerol-phosphate synthase (EC 4.3.2.10); glutaminase (EC 3.5.1.2). Genes: hisH (DU002_08040, A0A368NIU6)
  5-[(5-phospho-1-deoxy-D-ribulos-1-ylimino)methylamino]-1-(5-phospho-beta-D-ribosyl)imidazole-4-carboxamide + L-glutamine = D-erythro-1-(imidazol-4-yl)glycerol 3-phosphate + 5-amino-1-(5-phospho-beta-D-ribosyl)imidazole-4-carboxamide + L-glutamate + H(+) [RHEA:24793]
  L-glutamine + H2O = L-glutamate + NH4(+) [RHEA:15889]
Step 6 of 9: imidazoleglycerol-phosphate dehydratase (EC 4.2.1.19); histidinol-phosphatase (EC 3.1.3.15). Genes: hisB (DU002_08045, A0A368NLQ4)
  D-erythro-1-(imidazol-4-yl)glycerol 3-phosphate = 3-(imidazol-4-yl)-2-oxopropyl phosphate + H2O [RHEA:11040]
  L-histidinol phosphate + H2O = L-histidinol + phosphate [RHEA:14465]
Step 7 of 9: histidinol-phosphate transaminase (EC 2.6.1.9). Genes: hisC (DU002_08050, A0A368NJU0), hisC (DU002_02315, A0A368NQH3)
  L-histidinol phosphate + 2-oxoglutarate = 3-(imidazol-4-yl)-2-oxopropyl phosphate + L-glutamate [RHEA:23744]
Step 9 of 9: histidinol dehydrogenase (EC 1.1.1.23). Genes: hisD (DU002_08055, A0A368NM22)
  L-histidinol + 2 NAD(+) + H2O = L-histidine + 2 NADH + 3 H(+) [RHEA:20641]
